Phosphatidylethanolamine biosynthesis in Geodermatophilus obscurus DSM 43160

Class: Phospholipid metabolism. Proteins placed by automatic annotation (unreviewed entries).

Sub-pathway: phosphatidylethanolamine from CDP-diacylglycerol
Step 2 of 2: phosphatidylserine decarboxylase (EC 4.1.1.65). Genes: psd (Gobs_4178, D2SF87)
  a 1,2-diacyl-sn-glycero-3-phospho-L-serine + H(+) = a 1,2-diacyl-sn-glycero-3-phosphoethanolamine + CO2 [RHEA:20828]
